One subsystem of EMBL GEMs Leptolinea tardivitalis YMTK 2, a genome-scale metabolic model of Leptolinea tardivitalis YMTK 2: 5 reactions and 7 genes.
The model file names no subsystems; reactions are grouped by the subsystem or pathway that their identifiers have in BiGG, VMH, KEGG or MetaCyc, so a group may be only a fragment of its pathway.

1. Gamma-hydroxybutyrate dehydrogenase (NADPH), EC 1.1.1.-, 1.1.1.
   H+ + Nicotinamide adenine dinucleotide phosphate - reduced + Succinic semialdehyde <-> Gamma-hydroxybutyrate + Nicotinamide adenine dinucleotide phosphate  (cytosol)
   Genes: WP_062422953.1

2. Isobutyryl-CoA mutase, EC 5.4.99.13
   Butanoyl-CoA <-> Isobutyryl-CoA  (cytosol)
   Genes: WP_062422724.1 and WP_062423244.1

3. Inositol 2-dehydrogenase, EC 1.1.1.18
   Myo-Inositol + Nicotinamide adenine dinucleotide -> H+ + Nicotinamide adenine dinucleotide - reduced + 2-Inosose  (cytosol)
   Genes: WP_062421731.1 or WP_062422648.1

4. Pyruvate synthase
   Coenzyme A + Pyruvate + Ferredoxin (oxidized form 4:2) -> Acetyl-CoA + CO2 + H+ + Ferredoxin (reduced form 4:2)  (cytosol)
   Genes: WP_062422671.1

5. Pyruvate,phosphate dikinase., EC 2.7.9.1
   ATP + Phosphate + Pyruvate -> AMP + H+ + Phosphoenolpyruvate + Diphosphate  (cytosol)
   Genes: WP_081419749.1

Genes: WP_062422953.1, WP_062422724.1, WP_062423244.1, WP_062421731.1, WP_062422648.1, WP_062422671.1, WP_081419749.1

Subsystem: Central Metabolism